One subsystem of EMBL GEMs Tolypothrix bouteillei VB521301, a genome-scale metabolic model of Tolypothrix bouteillei VB521301: 31 reactions and 15 genes.
The model file names no subsystems; reactions are grouped by the subsystem or pathway that their identifiers have in BiGG, VMH, KEGG or MetaCyc, so a group may be only a fragment of its pathway.

reaction | equation | compartment | EC | gene rule | PMID
Acetoacetate transport via proton symport | Acetoacetate [extracellular space] + H+ [extracellular space] <=> Acetoacetate [cytosol] + H+ [cytosol] | several | - | - | -
Acetaldehyde reversible transport | Acetaldehyde [extracellular space] <=> Acetaldehyde [cytosol] | several | - | none (spontaneous) | -
L arganine reversible transport via proton symport | L-Arginine [extracellular space] + H+ [extracellular space] => L-Arginine [cytosol] + H+ [cytosol] | several | - | WP_038107257.1 | -
ARGtiDF | L-Arginine [extracellular space] <=> L-Arginine [cytosol] | several | - | WP_038107257.1 | -
Benzoate transport (diffusion) | Benzoate [extracellular space] <=> Benzoate [cytosol] | several | - | none (spontaneous) | -
CAATPS | ATP [cytosol] + 2 Calcium [cytosol] + H2O [cytosol] => ADP [cytosol] + Phosphate [cytosol] + 2 Calcium [extracellular space] + H+ [extracellular space] | several | - | WP_038071669.1 | -
Lysine/Cadaverine antiporter | 1,5-Diaminopentane [cytosol] + H+ [extracellular space] + L-Lysine [extracellular space] => H+ [cytosol] + L-Lysine [cytosol] + 1,5-Diaminopentane [extracellular space] | several | - | - | -
LYStiDF | L-Lysine [extracellular space] <=> L-Lysine [cytosol] | several | - | WP_038107257.1 | -
CO2 transporter via diffusion | CO2 [extracellular space] <=> CO2 [cytosol] | several | - | none (spontaneous) | -
Deoxycytidine transport in via proton symport | Deoxycytidine [extracellular space] + H+ [extracellular space] => Deoxycytidine [cytosol] + H+ [cytosol] | several | - | WP_038083065.1 | -
Ethanolamine transport via diffusion  extracellular | Ethanolamine [extracellular space] <=> Ethanolamine [cytosol] | several | - | - | -
D-glucose transport in via proton symport | D-Glucose [extracellular space] + H+ [extracellular space] => D-Glucose [cytosol] + H+ [cytosol] | several | - | WP_082051618.1 | -
Glyceraldehyde facilitated diffusion | D-Glyceraldehyde [extracellular space] <=> D-Glyceraldehyde [cytosol] | several | - | WP_038081816.1 | -
Glycerol transport via channel | Glycerol [cytosol] <=> Glycerol [extracellular space] | several | - | WP_038081816.1 | -
Guanine reversible transport via proton symport | Guanine [extracellular space] + H+ [extracellular space] => Guanine [cytosol] + H+ [cytosol] | several | - | WP_050046108.1 | -
H2O transport via diffusion | H2O [extracellular space] <=> H2O [cytosol] | several | - | WP_038087311.1 (can also be spontaneous) | -
H2St | Hydrogen sulfide [extracellular space] <=> Hydrogen sulfide [cytosol] | several | - | none (spontaneous) | -
Hypoxanthine reversible transport via proton symport | H+ [extracellular space] + Hypoxanthine [extracellular space] => H+ [cytosol] + Hypoxanthine [cytosol] | several | - | WP_050046108.1 | -
Potassium reversible transport  via proton symport | H+ [extracellular space] + Potassium [extracellular space] => H+ [cytosol] + Potassium [cytosol] | several | - | WP_038086992.1 or WP_038090096.1 | -
Lactose transport via proton symport | H+ [extracellular space] + Lactose [extracellular space] <=> H+ [cytosol] + Lactose [cytosol] | several | - | - | -
Sodium proton antiporter  HNA is 11 | Sodium [cytosol] + H+ [extracellular space] => H+ [cytosol] + Sodium [extracellular space] | several | - | WP_038075470.1 or WP_038093628.1 | -
Ammonia reversible transport | Ammonium [extracellular space] <=> Ammonium [cytosol] | several | - | WP_038081469.1 (can also be spontaneous) | -
NO transport (diffusion) | Nitric oxide [extracellular space] <=> Nitric oxide [cytosol] | several | - | - | -
O2 transport  diffusion | O2 [extracellular space] <=> O2 [cytosol] | several | - | none (spontaneous) | -
Phosphate reversible transport via symport | H+ [extracellular space] + Phosphate [extracellular space] <=> H+ [cytosol] + Phosphate [cytosol] | several | - | WP_038079219.1 | -
Pyridoxine transport via diffusion | Pyridoxine [extracellular space] <=> Pyridoxine [cytosol] | several | - | - | -
Spermidine transport out via proton antiport | Spermidine [cytosol] + H+ [extracellular space] => H+ [cytosol] + Spermidine [extracellular space] | several | - | WP_038084543.1 | -
Urea transport via facilitate diffusion | Urea [extracellular space] <=> Urea [cytosol] | several | - | WP_038081816.1 | -
Uridine transport in via proton symport | H+ [extracellular space] + Uridine [extracellular space] => H+ [cytosol] + Uridine [cytosol] | several | - | WP_038083065.1 | -
Ornithine transport via diffusion | Ornithine [extracellular space] <=> Ornithine [cytosol] | several | - | WP_038107257.1 | -
Putrescine/ornithine antiporter | Ornithine [cytosol] + Putrescine [extracellular space] <=> Putrescine [cytosol] + Ornithine [extracellular space] | several | - | WP_082051932.1 | -

Genes: WP_038107257.1, WP_038071669.1, WP_038083065.1, WP_082051618.1, WP_038081816.1, WP_050046108.1, WP_038087311.1, WP_038086992.1, WP_038090096.1, WP_038075470.1, WP_038093628.1, WP_038081469.1, WP_038079219.1, WP_082051932.1, WP_038084543.1

Subsystem: Transport, extracellular